Type III secretion system in Cellulophaga algicola DSM 14237

Genome GCF_000186265.1 (Bacteroidota); 2 of 37 orthologous groups present.

- MltE, Lytic murein transglycosylase or regulatory protein (may contain LysM/invasin domain), includes type III secretion system proteins IagB/IpgF/YsaH (COG0741): CELAL_RS00435 (WP_013548939.1, 315 aa), CELAL_RS07500 (WP_013550299.1, 544 aa)
- YopM, Type III secretion system effector YopM, contains leucine-rich repeats (COG4886): CELAL_RS04325 (WP_013549691.1, 294 aa), CELAL_RS04330 (WP_148229651.1, 292 aa), CELAL_RS04335 (WP_013549693.1, 298 aa), CELAL_RS17840 (WP_013552289.1, 579 aa), CELAL_RS19300 (WP_041557826.1, 591 aa), CELAL_RS21285 (WP_013549022.1, 206 aa), CELAL_RS21570 (WP_013551585.1, 606 aa)
Not found in this genome: FlgN (COG3418), LcrH (COG6021), LcrQ (COG6030), SctA (COG6009), SctB (COG6010), SctD (COG6011), SctE (COG5613), SctF (COG6012), SctG (COG3126), SctI (COG6013), SctJ (COG4669), SctK (COG6014), SctL (COG1317), SctN (COG1157), SctO (COG6015), SctP (COG6016), SctQ (COG1886), SctR (COG4790), SctS (COG4794), SctT (COG4791), SctU (COG4792), SctV (COG4789), SctW (COG6017), SycN (COG6023), TyeA (COG6024), YlqH (COG2257), YopE (COG6025), YopH (COG5599), YopP (COG6026), YopR (COG6028), YopT (COG6029), YscB (COG6020), YscE (COG6019), YscG (COG6018), YscX (COG6022)
